# Protein modification > phosphorylation > TKL protein kinase superfamily > LRR-X protein kinase families > protein kinase (LRR-Xc)

Organism: Phyllostachys edulis
Source: MapMan bin assignment (PLAZA 5.0)

Genes assigned to this bin (3):
- PH02Gene15646
- PH02Gene31049
- PH02Gene32787

Identifier: 18.4.1.10.3
Parent bin: Protein modification > phosphorylation > TKL protein kinase superfamily > LRR-X protein kinase families
